A KEGG organism pathway
Organism: Pseudomonas alvandae SWRI17 (Prokaryotes > Bacteria > other Gammaproteobacteria > Pseudomonas)
Projected from a reference pathway through KEGG orthologs, so not all of it need apply to this organism.

[Reaction sequence 1]
Step 1: UDP-glucose => UDP-glucuronate. UDP-glucose + H2O + 2 NAD+ <=> UDP-glucuronate + 2 NADH + 2 H+ (R00286, EC 1.1.1.22). Catalysed by UDPglucose 6-dehydrogenase: KSS97_14855, KSS97_19510.
Step 2: UDP-glucuronate <=> UDP-D-galacturonate (R01385, EC 5.1.3.6). Catalysed by UDP-glucuronate 4-epimerase: KSS97_14795, KSS97_19515.

[Further reactions]
* L-Gulonate <=> L-Gulono-1,4-lactone. L-Gulono-1,4-lactone + H2O <=> L-Gulonate (R02933, EC 3.1.1.17). Catalysed by gluconolactonase: KSS97_18725.
* D-Glucuronolactone <=> D-Glucarate. D-Glucuronolactone + NAD+ + 2 H2O <=> D-Glucarate + NADH + H+ (R02957, EC 1.2.1.3). Catalysed by aldehyde dehydrogenase (NAD+): KSS97_16760, KSS97_18565.
* D-Glucarate <=> 5-Dehydro-4-deoxy-D-glucarate. D-Glucarate <=> 5-Dehydro-4-deoxy-D-glucarate + H2O (R02752, EC 4.2.1.40). Catalysed by glucarate dehydratase: gudD (KSS97_10960), KSS97_15385.
* 5-Dehydro-4-deoxy-D-glucarate <=> 2,5-Dioxopentanoate. 5-Dehydro-4-deoxy-D-glucarate <=> 2,5-Dioxopentanoate + H2O + CO2 (R02279, EC 4.2.1.41). Catalysed by 5-dehydro-4-deoxyglucarate dehydratase: kdgD (KSS97_05345), KSS97_17070.
* 2,5-Dioxopentanoate <=> 2-Oxoglutarate. 2,5-Dioxopentanoate + NADP+ + H2O <=> 2-Oxoglutarate + NADPH + H+ (R00264, EC 1.2.1.26, 1.2.1.3). Catalysed by aldehyde dehydrogenase (NAD+): KSS97_16760, KSS97_18565; 2,5-dioxopentanoate dehydrogenase: KSS97_12470.
* D-Glucarate <=> 2-Dehydro-3-deoxy-D-glucarate. D-Glucarate <=> 2-Dehydro-3-deoxy-D-glucarate + H2O (R08056, EC 4.2.1.40). Catalysed by glucarate dehydratase: gudD, KSS97_15385.
* D-Galacturonate => D-Galactaro-1,5-lactone. D-Galacturonate + NAD+ <=> D-Galactaro-1,5-lactone + NADH + H+ (R10841, EC 1.1.1.203). Catalysed by uronate dehydrogenase: KSS97_11465.
* L-Arabinonate <=> 2-Dehydro-3-deoxy-L-arabinonate. L-Arabinonate <=> 2-Dehydro-3-deoxy-L-arabinonate + H2O (R02522, EC 4.2.1.25). Catalysed by L-arabonate dehydrase: KSS97_12455.
* D-Galactarate <=> 5-Dehydro-4-deoxy-D-glucarate. D-Galactarate <=> 5-Dehydro-4-deoxy-D-glucarate + H2O (R05608, EC 4.2.1.42). Catalysed by galactarate dehydratase: garD (KSS97_05360); L-talarate/galactarate dehydratase: KSS97_25235.

[Compounds on the reference map, across all species]
Pyruvate; 2-Oxoglutarate; UDP-glucose; Ascorbate; GDP-mannose; myo-Inositol; UDP-glucuronate; D-Glucuronate; D-Arabinose; D-Xylulose 5-phosphate; L-Arabinose; D-Galacturonate; 2,5-Dioxopentanoate; L-Arabinonate; D-Tagaturonate; UDP-D-galacturonate; 3-Dehydro-L-gulonate; D-Arabinono-1,4-lactone; 5-Dehydro-4-deoxy-D-glucarate; 2-Dehydro-3-deoxy-L-arabinonate; L-Gulonate; D-Glucarate; D-Arabinonate; D-Galactarate; L-Gulono-1,4-lactone; Monodehydroascorbate; L-Ribulose 5-phosphate; L-Arabinono-1,4-lactone; L-Galactono-1,4-lactone; 2-Hydroxy-3-oxopropanoate; Threonate; L-Galactose; GDP-L-galactose; D-Glucuronolactone; beta-D-Glucuronoside; 3-Dehydro-L-threonate; L-xylo-Hexulonolactone; L-Xylulose 5-phosphate; 2-Dehydro-3-deoxy-D-xylonate; 2-Dehydro-3-deoxy-D-glucarate; 1-Phospho-alpha-D-galacturonate; (4R,5S)-4,5,6-Trihydroxy-2,3-dioxohexanoate; D-Glucuronate 1-phosphate; L-Xylonate; L-Lyxonate; Dehydroascorbate; Dehydro-D-arabinono-1,4-lactone; 3-Dehydro-L-gulonate 6-phosphate; L-Gulose; L-Gulose 1-phosphate; GDP-L-gulose; beta-L-Galactose 1-phosphate; L-Galactonate; L-Ascorbate 6-phosphate; D-Galactaro-1,5-lactone; D-Galactaro-1,4-lactone; L-Galactono-1,5-lactone

The pathway described above: Ascorbate and aldarate metabolism - Pseudomonas alvandae SWRI17
KEGG pathway palv00053
Class: Metabolism > Carbohydrate metabolism

[Modules complete in this genome]
* UDP-GlcA/GalA biosynthesis, UDP-Glc => UDP-GlcA => UDP-GalA (M00999)

[Related pathways]
* Citrate cycle (TCA cycle); Pentose and glucuronate interconversions; Fructose and mannose metabolism; Amino sugar and nucleotide sugar metabolism; Glyoxylate and dicarboxylate metabolism
